One subsystem of EMBL GEMs Jeotgalibacillus malaysiensis D5, a genome-scale metabolic model of Jeotgalibacillus malaysiensis D5: 15 reactions and 5 genes.
The model file names no subsystems; reactions are grouped by the subsystem or pathway that their identifiers have in BiGG, VMH, KEGG or MetaCyc, so a group may be only a fragment of its pathway.

- H2O + Three disacharide linked murein units (tetrapeptide crosslinked tetrapeptide (A2pm->D-ala) & tetrapeptide corsslinked tetrapeptide (A2pm->D-ala)) (middle of chain) => Three disacharide linked murein units (tetrapeptide crosslinked tetrapeptide (A2pm->D-ala), one uncrosslinked tetrapaptide) (middle of chain) in the periplasm. Murein D,D-endopeptidase (murein4px4px4p) (periplasm), no gene assigned.
- Three disacharide linked murein units (tetrapeptide crosslinked tetrapeptide (A2pm->D-ala), one uncrosslinked tetrapaptide) (middle of chain) => N-Acetyl-D-glucosamine(anhydrous)N-Acetylmuramyl-tetrapeptide + Two disacharide linked murein units, tetrapeptide corsslinked tetrapeptide (A2pm->D-ala) (middle of chain) in the periplasm. Murein lytic transglycosylase (murein4px4p4p) (periplasm), encoded by WP_039808457.1.
- N-Acetyl-D-glucosamine(anhydrous)N-Acetylmuramyl-tetrapeptide + H2O => L-alanine-D-glutamate-meso-2,6-diaminoheptanedioate-D-alanine + N-Acetyl-D-glucosamine(anhydrous)N-Acetylmuramic acid in the periplasm. N-Acetyl-D-glucosamine(anhydrous)N-Acetylmuramyl-tetrapeptide amidase (periplasm), encoded by WP_052268675.1.
- N-Acetyl-D-glucosamine(anhydrous)N-Acetylmuramic acid [periplasm] + H+ [periplasm] => N-Acetyl-D-glucosamine(anhydrous)N-Acetylmuramic acid [cytosol] + H+ [cytosol]. GlcNAc-anhMurNAc transport in via proton symport (periplasm), no gene assigned.
- N-Acetyl-D-glucosamine(anhydrous)N-Acetylmuramic acid + H2O => N-Acetyl-D-glucosamine + 1,6-anhydrous-N-Acetylmuramate in the cytosol. N-Acetyl-D-glucosamine(anhydrous)N-Acetylmuramyl beta -1,4-N-acetylglucosaminidase, no gene assigned.
- N-Acetyl-D-glucosamine + ATP => N-Acetyl-D-glucosamine 6-phosphate + ADP + H+ in the cytosol. N-acetylglucosamine kinase (EC 2.7.1.59), no gene assigned.
- 1,6-anhydrous-N-Acetylmuramate + ATP + H2O => N-acetylmuramate 6-phosphate + ADP + H+ in the cytosol. 1,6-anhydrous-N-Acetylmuramate kinase, no gene assigned.
- N-Acetyl-D-glucosamine(anhydrous)N-Acetylmuramyl-tetrapeptide + H2O => D-Alanine + N-Acetyl-D-glucosamine(anhydrous)N-Acetylmuramyl-tripeptide in the periplasm. N-Acetyl-D-glucosamine(anhydrous)N-Acetylmuramyl-tetrapeptide L,D-carboxypeptidase (periplasmic), no gene assigned.
- N-Acetyl-D-glucosamine(anhydrous)N-Acetylmuramyl-tripeptide + H2O => L-alanine-D-glutamate-meso-2,6-diaminoheptanedioate + N-Acetyl-D-glucosamine(anhydrous)N-Acetylmuramic acid in the periplasm. N-Acetyl-D-glucosamine(anhydrous)N-Acetylmuramyl-tripeptide amidase (periplasm), encoded by WP_052268675.1.
- H2O + Two disacharide linked murein units, tetrapeptide corsslinked tetrapeptide (A2pm->D-ala) (middle of chain) => Two linked disacharide tetrapeptide murein units (uncrosslinked, middle of chain) in the periplasm. Murein D,D-endopeptidase (murein4px4p) (periplasm), no gene assigned.
- Two linked disacharide tetrapeptide murein units (uncrosslinked, middle of chain) => 2 N-Acetyl-D-glucosamine(anhydrous)N-Acetylmuramyl-tetrapeptide in the periplasm. Murein lytic transglycosylase (murein4p4p) (periplasm), encoded by WP_039808457.1.
- H2O + Two disacharide linked murein units, tripeptide crosslinked tripeptide (A2pm->A2pm) (middle of chain) => Two linked disacharide tripeptide murein units (uncrosslinked, middle of chain) in the periplasm. Murein L,D-endopeptidase (murein3px3p) (periplasm), encoded by WP_039808976.1 or WP_039810389.1 or WP_052268962.1.
- Two linked disacharide tripeptide murein units (uncrosslinked, middle of chain) => 2 N-Acetyl-D-glucosamine(anhydrous)N-Acetylmuramyl-tripeptide in the periplasm. Murein lytic transglycosylase (murein3p3p) (periplasm), encoded by WP_039808457.1.
- H2O + Two disacharide linked murein units, pentapeptide corsslinked tripeptide (A2pm->A2pm) (middle of chain) => Two linked disacharide pentapeptide and tripeptide murein units (uncrosslinked, middle of chain) in the periplasm. Murein L,D-endopeptidase (murein5px3p) (periplasm), encoded by WP_039808976.1 or WP_039810389.1 or WP_052268962.1.
- Two linked disacharide tetrapeptide and tripeptide murein units (uncrosslinked, middle of chain) => N-Acetyl-D-glucosamine(anhydrous)N-Acetylmuramyl-tripeptide + N-Acetyl-D-glucosamine(anhydrous)N-Acetylmuramyl-tetrapeptide in the periplasm. Murein lytic transglycosylase (murein4p3p) (periplasm), encoded by WP_039808457.1.

Subsystem: Murein Recycling